cholesterol biosynthesis II (via 24,25-dihydrolanosterol) in Desmarestia herbacea
Subsystem of 16bestgem Desmarestia herbacea MALE, a genome-scale metabolic model of Desmarestia herbacea. It holds 6 reactions and 8 genes.

1. 5alpha-cholest-7-en-3beta-ol, NADH:oxygen 5-oxidoreductase
   lathosterol + 2 a ferrocytochrome b5 + dioxygen + 2 H+ -> 7-dehydrocholesterol + 2 a ferricytochrome b5 + 2 H2O  (cytosol)
   Genes: (D_herbacea_M_contig204_5329_1) or (D_herbacea_M_contig2_4991_1)

2. Cholesterol:NADP+ delta7-oxidoreductase
   7-dehydrocholesterol + NADPH + H+ -> cholesterol + NADP+  (cytosol)
   Genes: (D_herbacea_M_contig21_5523_1) or (D_herbacea_M_contig255_6833_1)

3. 24,25-dihydrolanosterol 14-demethylase
   24,25-dihydrolanosterol + 3 dioxygen + 3 a reduced [NADPH-hemoprotein reductase] -> 4,4-dimethyl-5-α-cholesta-8,14-dien-3-β-ol + formate + 4 H2O + 3 an oxidized [NADPH-hemoprotein reductase] + H+  (cytosol)
   Genes: D_herbacea_M_contig125_1734_1

4. RXN66-14
   H+ + 4,4-dimethyl-5-α-cholesta-8,14-dien-3-β-ol + NADPH -> 4,4-dimethyl-5α-cholesta-8-en-3β-ol + NADP+  (cytosol)
   Genes: (D_herbacea_M_contig571_12932_1) or (D_herbacea_M_contig556_12701_1)

5. C-4 methylsterol oxidase
   3 dioxygen + 6 a ferrocytochrome b5 + 5 H+ + 4,4-dimethyl-5α-cholesta-8-en-3β-ol -> 4α-carboxy-4β-methyl-5α-cholesta-8-en-3β-ol + 6 a ferricytochrome b5 + 4 H2O  (cytosol)
   Genes: D_herbacea_M_contig64_13688_1

6. 4α-methyl-cholesta-8-enol 4- monooxygenase
   4α-methyl-5α-cholesta-8-en-3-ol + 3 dioxygen + 6 a ferrocytochrome b5 + 5 H+ -> 4α-carboxy-5α-cholesta-8-en-3β-ol + 6 a ferricytochrome b5 + 4 H2O  (cytosol)
   Genes: D_herbacea_M_contig64_13688_1

Genes: D_herbacea_M_contig204_5329_1, D_herbacea_M_contig2_4991_1, D_herbacea_M_contig125_1734_1, D_herbacea_M_contig64_13688_1, D_herbacea_M_contig571_12932_1, D_herbacea_M_contig556_12701_1, D_herbacea_M_contig21_5523_1, D_herbacea_M_contig255_6833_1